Pathway: Aminoacyl-tRNA biosynthesis - Koleobacter methoxysyntrophicus
KEGG pathway kme00970
Organism: Koleobacter methoxysyntrophicus (Prokaryotes > Bacteria > Clostridia > Koleobacter)
The steps and any description are KEGG's general ones. This genome's genes are matched to them by orthology.
Class: Genetic Information Processing > Translation

## Reactions
* L-Tyrosine => L-Tyrosyl-tRNA(Tyr). ATP + L-Tyrosine + tRNA(Tyr) <=> AMP + Diphosphate + L-Tyrosyl-tRNA(Tyr) (R02918, EC 6.1.1.1). Catalysed by tyrosyl-tRNA synthetase: tyrS (H0A61_02701).
* L-Alanine => L-Alanyl-tRNA. ATP + L-Alanine + tRNA(Ala) <=> AMP + Diphosphate + L-Alanyl-tRNA (R03038, EC 6.1.1.7). Catalysed by alanyl-tRNA synthetase: alaS (H0A61_02406).
* L-Arginine => L-Arginyl-tRNA(Arg). ATP + L-Arginine + tRNA(Arg) <=> AMP + Diphosphate + L-Arginyl-tRNA(Arg) (R03646, EC 6.1.1.19). Catalysed by arginyl-tRNA synthetase: argS (H0A61_01120).
* L-Asparaginyl-tRNA(Asn) => L-Aspartyl-tRNA(Asn). L-Asparaginyl-tRNA(Asn) + L-Glutamate + Orthophosphate + ADP <=> L-Aspartyl-tRNA(Asn) + L-Glutamine + ATP + H2O (R04212, EC 6.3.5.6). Catalysed by aspartyl-tRNA(Asn)/glutamyl-tRNA(Gln) amidotransferase subunit A: gatA_1 (H0A61_00060); aspartyl-tRNA(Asn)/glutamyl-tRNA(Gln) amidotransferase subunit B: gatB_1 (H0A61_00059); aspartyl-tRNA(Asn)/glutamyl-tRNA(Gln) amidotransferase subunit C: gatC_1 (H0A61_00061).
* L-Cysteine => L-Cysteinyl-tRNA(Cys). ATP + L-Cysteine + tRNA(Cys) <=> AMP + Diphosphate + L-Cysteinyl-tRNA(Cys) (R03650, EC 6.1.1.16). Catalysed by cysteinyl-tRNA synthetase: cysS (H0A61_01298).
* L-Glutamate => L-Glutamyl-tRNA(Gln). ATP + L-Glutamate + tRNA(Gln) <=> AMP + Diphosphate + L-Glutamyl-tRNA(Gln) (R03651, EC 6.1.1.24). Catalysed by nondiscriminating glutamyl-tRNA synthetase: gltX (H0A61_01296).
* Glutaminyl-tRNA => L-Glutamyl-tRNA(Gln). Glutaminyl-tRNA + L-Glutamate + Orthophosphate + ADP <=> L-Glutamyl-tRNA(Gln) + L-Glutamine + ATP + H2O (R03905, EC 6.3.5.7). Catalysed by aspartyl-tRNA(Asn)/glutamyl-tRNA(Gln) amidotransferase subunit A: gatA_1; aspartyl-tRNA(Asn)/glutamyl-tRNA(Gln) amidotransferase subunit B: gatB_1; aspartyl-tRNA(Asn)/glutamyl-tRNA(Gln) amidotransferase subunit C: gatC_1.
* Glycine => Glycyl-tRNA(Gly). ATP + Glycine + tRNA(Gly) <=> AMP + Diphosphate + Glycyl-tRNA(Gly) (R03654, EC 6.1.1.14). Catalysed by glycyl-tRNA synthetase: glyQS (H0A61_00165).
* L-Histidine => L-Histidyl-tRNA(His). ATP + L-Histidine + tRNA(His) <=> AMP + Diphosphate + L-Histidyl-tRNA(His) (R03655, EC 6.1.1.21). Catalysed by histidyl-tRNA synthetase: hisS (H0A61_02392).
* L-Isoleucine => L-Isoleucyl-tRNA(Ile). ATP + L-Isoleucine + tRNA(Ile) <=> AMP + Diphosphate + L-Isoleucyl-tRNA(Ile) (R03656, EC 6.1.1.5). Catalysed by isoleucyl-tRNA synthetase: ileS (H0A61_00051).
* L-Leucine => L-Leucyl-tRNA. ATP + L-Leucine + tRNA(Leu) <=> AMP + Diphosphate + L-Leucyl-tRNA (R03657, EC 6.1.1.4). Catalysed by leucyl-tRNA synthetase: leuS (H0A61_02660).
* L-Lysine => L-Lysyl-tRNA. ATP + L-Lysine + tRNA(Lys) <=> AMP + Diphosphate + L-Lysyl-tRNA (R03658, EC 6.1.1.6). Catalysed by lysyl-tRNA synthetase, class II: lysS (H0A61_01205).
* L-Methionine => L-Methionyl-tRNA. ATP + L-Methionine + tRNA(Met) <=> AMP + Diphosphate + L-Methionyl-tRNA (R03659, EC 6.1.1.10). Catalysed by methionyl-tRNA synthetase: metG (H0A61_00880).
* L-Methionyl-tRNA + 10-Formyltetrahydrofolate <=> Tetrahydrofolate + N-Formylmethionyl-tRNA (R03940, EC 2.1.2.9). Catalysed by methionyl-tRNA formyltransferase: fmt (H0A61_02199).
* L-Phenylalanine => L-Phenylalanyl-tRNA(Phe). ATP + L-Phenylalanine + tRNA(Phe) <=> AMP + Diphosphate + L-Phenylalanyl-tRNA(Phe) (R03660, EC 6.1.1.20). Catalysed by phenylalanyl-tRNA synthetase alpha chain: pheS (H0A61_02341); phenylalanyl-tRNA synthetase beta chain: pheT (H0A61_02342).
* L-Proline => L-Prolyl-tRNA(Pro). ATP + L-Proline + tRNA(Pro) <=> AMP + Diphosphate + L-Prolyl-tRNA(Pro) (R03661, EC 6.1.1.15). Catalysed by prolyl-tRNA synthetase: proS (H0A61_02309).
* L-Serine => L-Seryl-tRNA(Ser). ATP + L-Serine + tRNA(Ser) <=> AMP + Diphosphate + L-Seryl-tRNA(Ser) (R03662, EC 6.1.1.11). Catalysed by seryl-tRNA synthetase: serS (H0A61_00942).
* L-Threonine => L-Threonyl-tRNA(Thr). ATP + L-Threonine + tRNA(Thr) <=> AMP + Diphosphate + L-Threonyl-tRNA(Thr) (R03663, EC 6.1.1.3). Catalysed by threonyl-tRNA synthetase: thrZ_2 (H0A61_02334).
* L-Tryptophan => L-Tryptophanyl-tRNA(Trp). ATP + L-Tryptophan + tRNA(Trp) <=> AMP + Diphosphate + L-Tryptophanyl-tRNA(Trp) (R03664, EC 6.1.1.2). Catalysed by tryptophanyl-tRNA synthetase: trpS (H0A61_00514).
* L-Valine => L-Valyl-tRNA(Val). ATP + L-Valine + tRNA(Val) <=> AMP + Diphosphate + L-Valyl-tRNA(Val) (R03665, EC 6.1.1.9). Catalysed by valyl-tRNA synthetase: valS (H0A61_01850).
* L-Aspartate => L-Aspartyl-tRNA(Asp). tRNA(Asp) + L-Aspartate + ATP <=> L-Aspartyl-tRNA(Asp) + Diphosphate + AMP (R05577, EC 6.1.1.12). Catalysed by aspartyl-tRNA synthetase: aspS (H0A61_02393).
* L-Glutamate => L-Glutamyl-tRNA(Glu). tRNA(Glu) + L-Glutamate + ATP <=> L-Glutamyl-tRNA(Glu) + Diphosphate + AMP (R05578, EC 6.1.1.24). Catalysed by nondiscriminating glutamyl-tRNA synthetase: gltX.
* L-Serine => L-Seryl-tRNA(Sec). ATP + L-Serine + tRNA(Sec) <=> AMP + Diphosphate + L-Seryl-tRNA(Sec) (R08218, EC 6.1.1.11). Catalysed by seryl-tRNA synthetase: serS.
* L-Seryl-tRNA(Sec) => L-Selenocysteinyl-tRNA(Sec). L-Seryl-tRNA(Sec) + Selenophosphoric acid <=> L-Selenocysteinyl-tRNA(Sec) + Orthophosphate (R08219, EC 2.9.1.1). Catalysed by L-seryl-tRNA(Ser) seleniumtransferase: selA (H0A61_02656).

## Other genes on the map
* H0A61_00959: tRNA-Ala [K14218]
* H0A61_01209: tRNA-Ala [K14218]
* H0A61_02350: tRNA-Ala [K14218]
* H0A61_02661: tRNA-Ala [K14218]
* H0A61_00362: tRNA-Arg [K14219]
* H0A61_00916: tRNA-Arg [K14219]
* H0A61_00917: tRNA-Arg [K14219]
* H0A61_01833: tRNA-Arg [K14219]
* H0A61_01839: tRNA-Arg [K14219]
* H0A61_01213: tRNA-Asn [K14220]
* H0A61_02354: tRNA-Asn [K14220]
* H0A61_01031: tRNA-Asp [K14221]
* H0A61_02002: tRNA-Asp [K14221]
* H0A61_02331: tRNA-Cys [K14222]
* H0A61_01840: tRNA-Gln [K14223]
* H0A61_02521: tRNA-Gln [K14223]
* H0A61_01030: tRNA-Glu [K14224]
* H0A61_02525: tRNA-Glu [K14224]
* H0A61_01036: tRNA-Gly [K14225]
* H0A61_01305: tRNA-Gly [K14225]
* H0A61_01843: tRNA-Gly [K14225]
* H0A61_02330: tRNA-Gly [K14225]
* H0A61_01834: tRNA-His [K14226]
* H0A61_00958: tRNA-Ile [K14227]
* H0A61_01210: tRNA-Ile [K14227]
* H0A61_02351: tRNA-Ile [K14227]
* H0A61_01842: tRNA-Leu [K14228]
* H0A61_01918: tRNA-Leu [K14228]
* H0A61_01929: tRNA-Leu [K14228]
* H0A61_02332: tRNA-Leu [K14228]
* H0A61_02702: tRNA-Ser [K14228]
* H0A61_01029: tRNA-Lys [K14229]
* H0A61_01841: tRNA-Lys [K14229]
* H0A61_02520: tRNA-Lys [K14229]
* H0A61_00795: tRNA-Met [K14230]
* H0A61_00796: tRNA-Met [K14230]
* H0A61_01306: tRNA-Met [K14230]
* H0A61_02524: tRNA-Met [K14230]
* H0A61_02597: tRNA-Met [K14230]
* H0A61_02329: tRNA-Phe [K14231]
* H0A61_01832: tRNA-Pro [K14232]
* H0A61_02102: tRNA-Pro [K14232]
* H0A61_02149: tRNA-Pro [K14232]
* H0A61_00913: tRNA-Ser [K14233]
* H0A61_00914: tRNA-Ser [K14233]
* H0A61_00918: tRNA-Ser [K14233]
* H0A61_00919: tRNA-Ser [K14233]
* H0A61_00109: tRNA-Thr [K14234]
* H0A61_01032: tRNA-Thr [K14234]
* H0A61_01307: tRNA-Thr [K14234]
* H0A61_02523: tRNA-Thr [K14234]
* H0A61_02533: tRNA-Trp [K14235]
* H0A61_01304: tRNA-Tyr [K14236]
* H0A61_02522: tRNA-Tyr [K14236]
* H0A61_00794: tRNA-Val [K14237]
* H0A61_02001: tRNA-Val [K14237]
* H0A61_02328: tRNA-Val [K14237]
* H0A61_02738: tRNA-Sec [K14238]
